L-methionine salvage from L-homocysteine

Organism: Homo sapiens
Source: HumanCyc (gene list; steps from MetaCyc)
The source copy stores no step order; order and directions below are inferred from shared metabolites.

Reactions in order:
1. L-homocysteine + glycine betaine => L-methionine + N,N-dimethylglycine (EC 2.1.1.5; 2.1.1.5-RXN)
   enzyme: betaine--homocysteine S-methyltransferase, encoded by BHMT
2. L-homocysteine + S-methyl-L-methionine => 2 L-methionine + H+ (EC 2.1.1.10; MMUM-RXN)
   enzyme: S-methylmethionine homocysteine methyltransferase, encoded by BHMT2
3. L-homocysteine + a 5-methyltetrahydrofolate => L-methionine + a tetrahydrofolate (EC 2.1.1.13; HOMOCYSMETB12-RXN)
   enzyme: methionine synthase, encoded by MTR; cofactors: methylcob(III)alamin

Genes (3): BHMT, BHMT2, MTR

Identifier: ADENOSYLHOMOCYSCAT-PWY
Pathway class: L-methionine Salvage
Part of: superpathway of L-methionine salvage and degradation
Expected taxonomic range: Mammalia
References: PMID 2407589, 9013615, 7317453, 6746658, 15539209, 8798461, 3309559, 11453979, 15189131, 18230605

Summary (from the reference record of this pathway):
General Background

Methionine is an essential amino acid in mammals. It is not biosynthesized and must be obtained in the diet. Methionine, or its metabolites, participate in fundamental processes such as protein synthesis, S-adenosylmethionine-dependent transmethylations, polyamine formation, cysteine biosynthesis, and homocysteine biosynthesis which is necessary for folate and choline metabolism (reviewed in [PMID 15539209]). Its major routes of metabolism in mammalian liver involve transmethylation and transsulfuration pathways. In the transmethylation pathway methionine is converted to S-adenosyl-L-methionine, a compound that participates in most biological methylation reactions.

S-adenosylmethionine is demethylated to S-adenosylhomocysteine, which is reversibly hydrolyzed to homocysteine and adenosine, see L-methionine degradation I (to L-homocysteine). High levels of homocysteine are toxic, and further metabolism of homocysteine is required. Methylation of homocysteine regenerates methionine.

About this Pathway

Homocysteine is a branch point between methionine degradative and biosynthetic pathways. The conservation of homocysteine completes a "methionine cycle" (reviewed in [PMID 3309559, 15539209, 15189131]). Hyperhomocysteinemia in humans has been associated with an increased risk of cardiovascular disease [PMID 11453979].

In humans and rodents approximately half of the homocysteine formed condenses with L-serine to form L-cystathionine via the transsulfuration pathway L-cysteine biosynthesis III (from L-homocysteine) [PMID 6746658]. The remainder is remethylated to methionine via three salvage reactions. As shown here, one involves methionine synthase, which uses N5-methyl-tetrahydropteroyl mono-L-glutamate as the methyl donor [PMID 9013615]. A second reaction involves betaine--homocysteine S-methyltransferase, which uses glycine betaine as the methyl donor [PMID 8798461]. The third reaction involves S-methylmethionine homocysteine methyltransferase which uses S-methyl-L-methionine as the methyl donor [PMID 18230605].
